Organism: Thermanaerosceptrum fracticalcis. Proteins placed by automatic annotation (unreviewed entries).

Sub-pathway: 5-phospho-alpha-D-ribose 1-diphosphate from D-ribose 5-phosphate (route I)
Step 1 of 1: ribose-phosphate diphosphokinase (EC 2.7.6.1). Genes: prs (BR63_14350, A0A7G6E5L3)
  D-ribose 5-phosphate + ATP = 5-phospho-alpha-D-ribose 1-diphosphate + AMP + H(+) [RHEA:15609]

Not placed at a step:
Member: phosphopentomutase (EC 5.4.2.7). Genes: deoB (BR63_04075, A0A7G6E0G2)
  2-deoxy-alpha-D-ribose 1-phosphate = 2-deoxy-D-ribose 5-phosphate [RHEA:27658]
  alpha-D-ribose 1-phosphate = D-ribose 5-phosphate [RHEA:18793]

Pathway: 5-phospho-alpha-D-ribose 1-diphosphate biosynthesis (metabolic intermediate biosynthesis) in Thermanaerosceptrum fracticalcis.
